# Riboflavin metabolism - Enterobacter quasiroggenkampii
KEGG pathway equ00740
Organism: Enterobacter quasiroggenkampii (Prokaryotes > Bacteria > Enterobacteria > Enterobacter)
Genes are placed on KEGG's reference pathway by orthology. The organism may not use every step.
Class: Metabolism > Metabolism of cofactors and vitamins

Riboflavin biosynthesis, plants and bacteria, GTP => riboflavin/FMN/FAD (module M00125, complete in this genome)
1. GTP => 2,5-Diamino-6-(5-phospho-D-ribosylamino)pyrimidin-4(3H)-one. GTP + 4 H2O <=> Formate + 2,5-Diamino-6-(5-phospho-D-ribosylamino)pyrimidin-4(3H)-one + 2 Orthophosphate (R00425, EC 3.5.4.25). Catalysed by GTP cyclohydrolase II: ribA (OM418_12260).
2. 2,5-Diamino-6-(5-phospho-D-ribosylamino)pyrimidin-4(3H)-one => 5-Amino-6-(5'-phosphoribosylamino)uracil. 2,5-Diamino-6-(5-phospho-D-ribosylamino)pyrimidin-4(3H)-one + H2O <=> 5-Amino-6-(5'-phosphoribosylamino)uracil + Ammonia (R03459, EC 3.5.4.26). Catalysed by diaminohydroxyphosphoribosylaminopyrimidine deaminase / 5-amino-6-(5-phosphoribosylamino)uracil reductase: ribD (OM418_04685).
3. 5-Amino-6-(5'-phosphoribosylamino)uracil => 5-Amino-6-(5'-phospho-D-ribitylamino)uracil. 5-Amino-6-(5'-phospho-D-ribitylamino)uracil + NADP+ <=> 5-Amino-6-(5'-phosphoribosylamino)uracil + NADPH + H+ (R03458, EC 1.1.1.193). Catalysed by diaminohydroxyphosphoribosylaminopyrimidine deaminase / 5-amino-6-(5-phosphoribosylamino)uracil reductase: ribD.
4. 5-Amino-6-(5'-phospho-D-ribitylamino)uracil => 5-Amino-6-(1-D-ribitylamino)uracil. 5-Amino-6-(5'-phospho-D-ribitylamino)uracil + H2O <=> 5-Amino-6-(1-D-ribitylamino)uracil + Orthophosphate (R07280, EC 3.1.3.104). Catalysed by FMN hydrolase / 5-amino-6-(5-phospho-D-ribitylamino)uracil phosphatase: OM418_06800; FMN hydrolase / 5-amino-6-(5-phospho-D-ribitylamino)uracil phosphatase: yigB (OM418_21340).
5. New starting compound: D-Ribulose 5-phosphate => L-3,4-Dihydroxybutan-2-one 4-phosphate. D-Ribulose 5-phosphate <=> L-3,4-Dihydroxybutan-2-one 4-phosphate + Formate (R07281, EC 4.1.99.12). Catalysed by 3,4-dihydroxy 2-butanone 4-phosphate synthase: ribB (OM418_18870).
6. 5-Amino-6-(1-D-ribitylamino)uracil + L-3,4-Dihydroxybutan-2-one 4-phosphate => 6,7-Dimethyl-8-(D-ribityl)lumazine. 5-Amino-6-(1-D-ribitylamino)uracil + L-3,4-Dihydroxybutan-2-one 4-phosphate <=> 6,7-Dimethyl-8-(D-ribityl)lumazine + 2 H2O + Orthophosphate (R04457, EC 2.5.1.78). Catalysed by 6,7-dimethyl-8-ribityllumazine synthase: ribE (OM418_04690).
7. 6,7-Dimethyl-8-(D-ribityl)lumazine => Riboflavin. 2 6,7-Dimethyl-8-(D-ribityl)lumazine <=> Riboflavin + 5-Amino-6-(1-D-ribitylamino)uracil (R00066, EC 2.5.1.9). Catalysed by riboflavin synthase: OM418_09270.
8. Riboflavin => FMN. ATP + Riboflavin <=> ADP + FMN (R00549, EC 2.7.1.26). Catalysed by riboflavin kinase / FMN adenylyltransferase: ribF (OM418_03320).
9. FMN => FAD. ATP + FMN <=> Diphosphate + FAD (R00161, EC 2.7.7.2). Catalysed by riboflavin kinase / FMN adenylyltransferase: ribF.

Further reactions
- FMN => Riboflavin. FMN + H2O <=> Riboflavin + Orthophosphate (R00548, EC 3.1.3.102, 3.1.3.2). Catalysed by acid phosphatase (class B): aphA (OM418_01525); FMN hydrolase / 5-amino-6-(5-phospho-D-ribitylamino)uracil phosphatase: OM418_06800; FMN hydrolase / 5-amino-6-(5-phospho-D-ribitylamino)uracil phosphatase: yigB.
- Riboflavin => Reduced riboflavin. Reduced riboflavin + NADP+ <=> Riboflavin + NADPH + H+ (R05707, EC 1.5.1.41). Catalysed by NAD(P)H-flavin reductase: fre (OM418_21200).
- FMN => Reduced FMN. Reduced FMN + NAD+ <=> FMN + NADH + H+ (R05705, EC 1.5.1.36, 1.5.1.41). Catalysed by flavin reductase (NADH): OM418_02835; NAD(P)H-flavin reductase: fre.
- Dimethylallyl phosphate + Reduced FMN => Prenylated FMNH2. Dimethylallyl phosphate + Reduced FMN <=> Prenylated FMNH2 + Orthophosphate (R11225, EC 2.5.1.129). Catalysed by flavin prenyltransferase: OM418_15475, OM418_17425.
- FMN => Reduced FMN. Reduced FMN + NADP+ <=> FMN + NADPH + H+ (R05706, EC 1.5.1.38). Catalysed by FMN reductase: ssuE (OM418_07400).
- Riboflavin => Reduced riboflavin. Reduced riboflavin + NAD+ <=> Riboflavin + NADH + H+ (R09750, EC 1.5.1.36, 1.5.1.41). Catalysed by flavin reductase (NADH): OM418_02835; NAD(P)H-flavin reductase: fre.
- FAD => FADH2. FADH2 + NAD+ <=> FAD + NADH + H+ (R09748, EC 1.5.1.36). Catalysed by flavin reductase (NADH): OM418_02835.
- Dimethylallyl diphosphate => Dimethylallyl phosphate. Dimethylallyl diphosphate + H2O <=> Dimethylallyl phosphate + Orthophosphate (R12896, EC 3.6.1.-). Catalysed by ADP-ribose diphosphatase: nudF (OM418_18820); phosphatase NudJ: OM418_08465.
- Prenol => Dimethylallyl phosphate. Prenol + ATP <=> Dimethylallyl phosphate + ADP (R12897, EC 2.7.1.-). Catalysed by hydroxyethylthiazole kinase: thiM (OM418_14520).

Modules complete in this genome
- Riboflavin biosynthesis, plants and bacteria, GTP => riboflavin/FMN/FAD (M00125)
